Organism: Solanum tuberosum
Source: MapMan bin assignment (Mercator4 v7, UniTato)

Genes assigned to this bin (2):
- Soltu.DM.02G000510
- Soltu.DM.08G023870

MapMan bin: 2 > 3 > 3 > 1
Identifier: 2.3.3.1
Parent bin: 2 > 3 > 3
